Pathway: Starch and sucrose metabolism - Opitutus terrae
KEGG pathway ote00500
Organism: Opitutus terrae (Prokaryotes > Bacteria > Verrucomicrobiota > Opitutus)
The steps and any description are KEGG's general ones. This genome's genes are matched to them by orthology.
Class: Metabolism > Carbohydrate metabolism

Trehalose biosynthesis, D-glucose-1P => trehalose (module M00565, complete in this genome)
1) D-Glucose 1-phosphate => ADP-glucose. ATP + D-Glucose 1-phosphate <=> Diphosphate + ADP-glucose (R00948, EC 2.7.7.27). Catalysed by glucose-1-phosphate adenylyltransferase: Oter_3366.
2) ADP-glucose => Amylose. ADP-glucose + Amylose <=> ADP + Amylose (R02421, EC 2.4.1.21). Catalysed by starch synthase: Oter_2664.
3) Amylose <=> Starch (R02110, EC 2.4.1.18). Catalysed by 1,4-alpha-glucan branching enzyme: Oter_0342, Oter_3844.
4) Starch => Maltodextrin. Starch + n H2O <=> (n+1) Maltodextrin (R11261, EC 3.2.1.68). Catalysed by isoamylase: Oter_2010.
5) Maltodextrin <=> 1-alpha-D-[(1->4)-alpha-D-Glucosyl](n-1)-alpha-D-glucopyranoside (R01824, EC 5.4.99.15). Catalysed by (1->4)-alpha-D-glucan 1-alpha-D-glucosylmutase: Oter_2012.
6) 1-alpha-D-[(1->4)-alpha-D-Glucosyl](n-1)-alpha-D-glucopyranoside => alpha,alpha-Trehalose. 1-alpha-D-[(1->4)-alpha-D-Glucosyl](n-1)-alpha-D-glucopyranoside + H2O <=> alpha,alpha-Trehalose + Maltodextrin (R11256, EC 3.2.1.141). Catalysed by maltooligosyltrehalose trehalohydrolase: Oter_3664, Oter_2011.

Glycogen biosynthesis, glucose-1P => glycogen/starch (module M00854, complete in this genome)
1) D-Glucose 1-phosphate => UDP-glucose. UTP + D-Glucose 1-phosphate <=> Diphosphate + UDP-glucose (R00289, EC 2.7.7.9). Catalysed by UTP--glucose-1-phosphate uridylyltransferase: Oter_1565.
2) UDP-glucose => Amylose. UDP-glucose + Amylose <=> UDP + Amylose (R00292, EC 2.4.1.11). Catalysed by glycogen synthase: Oter_2766.
3) From the substrate of step 1: D-Glucose 1-phosphate => ADP-glucose. Reaction R00948 (Oter_3366), as in step 1 of module M00565.
4) ADP-glucose => Amylose. Reaction R02421 (Oter_2664), as in step 2 of module M00565.
5) Amylose => Starch. Reaction R02110 (Oter_0342, Oter_3844), as in step 3 of module M00565.

Glycogen degradation, glycogen => glucose-6P (module M00855, complete in this genome)
1) Starch => D-Glucose 1-phosphate. Starch + Orthophosphate <=> Amylose + D-Glucose 1-phosphate (R02111, EC 2.4.1.1). Catalysed by glycogen phosphorylase: Oter_4043, Oter_4427; 4-alpha-glucanotransferase: Oter_3276, Oter_0865; pullulanase: Oter_3828.
2) D-Glucose 1-phosphate <=> D-Glucose 6-phosphate (R08639, EC 5.4.2.2). Catalysed by phosphoglucomutase: Oter_3746.

Further reactions
  D-Glucose => D-Glucose 6-phosphate. ATP + D-Glucose <=> ADP + D-Glucose 6-phosphate (R00299, EC 2.7.1.2). Catalysed by glucokinase: Oter_2895.
  D-Glucose 6-phosphate <=> D-Fructose 6-phosphate (R00771, EC 5.3.1.9). Catalysed by glucose-6-phosphate isomerase: Oter_3018.
  D-Glucose 1-phosphate + ADP-glucose => alpha-Maltose 1-phosphate. ADP-glucose + D-Glucose 1-phosphate <=> ADP + alpha-Maltose 1-phosphate (R11530, EC 2.4.1.342). Catalysed by alpha-maltose-1-phosphate synthase: Oter_3256.
  alpha-Maltose 1-phosphate => Amylose. alpha-Maltose 1-phosphate + Amylose(n) <=> Orthophosphate + Amylose(n+2) (R09994, EC 2.4.99.16). Catalysed by starch synthase (maltosyl-transferring): Oter_1105.
  Cellobiose => D-Glucose. Cellobiose + H2O <=> 2 D-Glucose (R00306, EC 3.2.1.21). Catalysed by beta-glucosidase: Oter_3219, Oter_2190, Oter_1375, Oter_0817, Oter_0270, Oter_3351; beta-glucosidase: Oter_3623.
  Cellobiose => D-Glucose 1-phosphate + D-Glucose. Cellobiose + Orthophosphate <=> D-Glucose 1-phosphate + D-Glucose (R00952, EC 2.4.1.20). Catalysed by cellobiose phosphorylase: Oter_1745.
  Cellulose => Cellodextrin. Cellulose + H2O <=> Cellulose + Cellodextrin (R11307, EC 3.2.1.4). Catalysed by endoglucanase: Oter_1089, Oter_3130, Oter_3317, Oter_0119, Oter_2124, Oter_2743, Oter_3093, Oter_0987.
  Cellodextrin => Cellobiose + D-Glucose. Cellodextrin + (n-2) H2O <=> (n-2) D-Glucose + Cellobiose (R02887, EC 3.2.1.21). Catalysed by beta-glucosidase: Oter_3219, Oter_2190, Oter_1375, Oter_0817, Oter_0270, Oter_3351; beta-glucosidase: Oter_3623.
  Cellodextrin <=> Cellobiose (R11308, EC 3.2.1.4). Catalysed by endoglucanase: Oter_1089, Oter_3130, Oter_3317, Oter_0119, Oter_2124, Oter_2743, Oter_3093, Oter_0987.
  Starch <=> Dextrin + Maltose (R02112, EC 3.2.1.1). Catalysed by alpha-amylase: Oter_0867; maltose alpha-D-glucosyltransferase / alpha-amylase: Oter_1106.
  Maltose => D-Glucose. Maltose + H2O <=> 2 D-Glucose (R00028, EC 3.2.1.20). Catalysed by alpha-glucosidase: Oter_3217, Oter_0169.
  Maltose <=> alpha,alpha-Trehalose (R01557, EC 5.4.99.16). Catalysed by maltose alpha-D-glucosyltransferase / alpha-amylase: Oter_1106.
  Maltose => D-Glucose + Amylose. Amylose + n D-Glucose <=> n Maltose (R05196, EC 2.4.1.25). Catalysed by 4-alpha-glucanotransferase: Oter_3276, Oter_0865.
  Maltodextrin => Maltose. Maltodextrin + H2O <=> Maltose (R11262, EC 3.2.1.1). Catalysed by alpha-amylase: Oter_0867; maltose alpha-D-glucosyltransferase / alpha-amylase: Oter_1106.
  Sucrose => D-Glucose + D-Fructose. Sucrose + H2O <=> D-Fructose + D-Glucose (R00801, EC 3.2.1.20). Catalysed by alpha-glucosidase: Oter_3217, Oter_0169.
  D-Fructose => D-Fructose 6-phosphate. ATP + D-Fructose <=> ADP + D-Fructose 6-phosphate (R00760, EC 2.7.1.4). Catalysed by fructokinase: Oter_3273, Oter_0547.
  beta-D-Glucoside => D-Glucose. beta-D-Glucoside + H2O <=> D-Glucose + ROH (R03527, EC 3.2.1.21). Catalysed by beta-glucosidase: Oter_3219, Oter_2190, Oter_1375, Oter_0817, Oter_0270, Oter_3351; beta-glucosidase: Oter_3623.

Compounds on the reference map, across all species
UDP-glucose; D-Glucose; D-Fructose 6-phosphate; Sucrose; D-Glucose 6-phosphate; D-Fructose; D-Glucose 1-phosphate; Cellobiose; Maltose; Isomaltose; Starch; Dextran; GDP-glucose; ADP-glucose; CDP-glucose; beta-D-Glucose 1-phosphate; alpha,alpha'-Trehalose 6-phosphate; Amylose; Dextrin; Cellulose; beta-D-Glucoside; 1,3-beta-D-Glucan; Cyclomaltodextrin; alpha,alpha-Trehalose; alpha-D-Glucose 1,6-bisphosphate; Levanbiose; Cellodextrin; Maltodextrin; Sucrose 6'-phosphate; Maltose 6'-phosphate; (2,1-beta-D-Fructosyl)n; 6-Phospho-beta-D-glucosyl-(1,4)-D-glucose; 3-Ketosucrose; Levan; 1-alpha-D-[(1->4)-alpha-D-Glucosyl](n-1)-alpha-D-glucopyranoside; Sucrose 6-phosphate; alpha-Maltose 1-phosphate

Modules complete in this genome
  Trehalose biosynthesis, D-glucose-1P => trehalose (M00565)
  Glycogen degradation, glycogen => glucose-6P (M00855)
  Glycogen biosynthesis, glucose-1P => glycogen/starch (M00854)

Related pathways
  Glycolysis / Gluconeogenesis; Mycolic acid biosynthesis; Amino sugar and nucleotide sugar metabolism
